GATA12 targets
Arabidopsis thaliana, PlantRegMap

Transcription factor gene: AT5G25830
Family: GATA
Product: GATA transcription factor 12
Method: promoter scan with the factor's binding motif, no further support

Genes with the motif in their promoter (270):
AT4G04190, STIPL1, GAMMA CAL1, AT4G08280, RABA1g, AT4G05310, THO1, AT4G38550, AT5G18245, AT1G31530, AT2G24830, FZR2, CER1, EMB2024, AGL54, NHO1, HYP1, ALG10, AT5G26290, XPL1, MC4, AT3G60960, AT1G56020, AT5G59960, AT1G32970,
CDC20.5, AT2G32885, AT3G04330, AT4G38495, AT5G18525, AT3G03920, ADK1, AT3G61898, BT1, COL3, RGTB1, LpxK, ELF4-L2, AT4G08740, AT1G28920, AT1G23770, TUB5, AT3G29060, AT4G13210, CYP706A1, AT5G24710, AT4G09250, AT1G14940, AT1G35350, AT2G34350,
PUB49, HSP60-2, UMAMIT16-psi, SDG21, AT5G35195, AT4G15940, MCC1, AT5G55790, ATMG00880, AT1G53887, RPS2, AT2G33950, PMT1, AT5G55800, MOS11, RAN3, AT1G20015, AT1G01910, AT1G03670, AT1G28790, AT3G28630, AT2G05810, SUVH1, AVP1, AT5G17960,
AT5G63060, AT1G20300, AT2G22590, AT3G57720, AT5G60140, AT1G61540, AT5G66710, AUG5, AT1G35550, AT2G25690, AT5G17210, AT1G45163, AT1G10385, EMB1241, CHX14, AT3G21300, AT4G40040, HSBP, ROC5, TOC75-IV, AT1G19025, STOP1, AT1G47970, AT3G17998, AT5G25010,
AT4G13572, MSRB9, ALS3, CYP89A6, AT4G38040, AT3G03610, ARPC4, YY1, BARD1, AT4G25290, AT2G37220, AT5G05220, CCS52A2, AT5G16410, AT5G09445, ALDH2B4, PR5, MIR823, ProT3, AT5G14160, SHS1, AT1G29870, BSK3, RAD5, AT5G42530,
GSTU26, AT4G12270, AT1G53550, AT1G18340, AT5G26680, AT3G02555, AT4G24610, SETH2, AT4G36640, AT5G22760, AT2G05765, AT1G63230, AT3G43340, RABG3A, AT1G29560, SERK5, AT2G47500, SSN2, WIP2, BBX28, AT3G28899, AT5G14150, AT5G24390, AT3G10530, AT1G26730,
UBQ1, AT1G43000, AGP18, AT5G49250, AT3G62120, AT1G54530, AT4G40042, AT2G28330, AT1G10410, AT3G18900, HVT1, AT4G29548, AT2G41360, AT5G63480, AT1G62110, AT4G09310, AT1G09200, AT1G61600, AT3G57460, AT2G16020, AT1G61310, AT3G28760, AT1G61450, AT4G04650, emb2739,
AGL89, CINV1, AT5G38890, AT1G25390, PDF2.5, AT4G38225, AT5G20190, UGT76E1, AT1G06002, AT1G80170, AGL93, CTC1, AT5G51570, PLC4, AT5G52070, SAG20, AT3G63052, STP7, AT3G47830, AT1G28030, AT2G34655, AT4G28330, CPL3, SK13, AT3G57710,
AT5G47360, AT3G55566, AT5G15610, AT1G34400, AT1G67410, BPEp, AT1G49790, AT1G28750, UBP6, AT4G12940, AT2G40280, AT5G28040, AT4G22235, AT3G52765, AT3G50010, ABF2, AT4G22800, AT1G45110, AT3G26250, MEE38, AT3G59845, AT2G10608, AT1G58090, AT1G28780, AT1G25175,
AT4G12850, AT3G52760, AT1G25260, AT4G26095, AT4G14300, AT5G40700, JAX1, AT5G51930, PSAT1, emb1381, MIR859, AT5G35926, MIR166b, AT1G64320, AT1G50890, AT4G08878, AT2G12461, LSH6, AT1G05740, AT1G34315, PEN2, SCPL43, LpxC3, Cand1, CYCP3;2,
AT4G38545, AT4G09200, APG9, AT5G63063, AT4G03113, AT5G57747, AT5G65950, SUVH7, AT2G33220, AT5G17190, AT3G02560, GCL1, AT5G45950, AT1G46696, ARLA1D, AT4G08455, AT3G28140, HOG1, AT3G32150, AT5G18540
